EMBL GEMs Desulfococcus oleovorans Hxd3: Pyruvate metabolism
Organism: Desulfococcus oleovorans Hxd3
6 reactions and 10 genes.
The model file names no subsystems; reactions are grouped by the subsystem or pathway that their identifiers have in BiGG, VMH, KEGG or MetaCyc, so a group may be only a fragment of its pathway.

reaction | equation | compartment | EC | gene rule | PMID
ACS: Acetyl-CoA synthetase | Acetate + ATP + Coenzyme A => Acetyl-CoA + AMP + Diphosphate | cytosol | 6.2.1.1 | WP_012174670.1 or WP_012175030.1 or WP_012175389.1 or WP_012175391.1 | -
LacR: Lactate racemase | L-Lactate <=> D-Lactate | cytosol | 5.1.2.1 | WP_012175939.1 | -
OAADC: Oxaloacetate decarboxylase | H+ + Oxaloacetate => CO2 + Pyruvate | cytosol | 4.1.1.3 | WP_012173504.1 or (WP_012173504.1 and WP_012175698.1) | -
PFL: Pyruvate formate lyase | Coenzyme A + Pyruvate => Acetyl-CoA + Formate | cytosol | 2.3.1.54 | WP_012174334.1 and WP_012175608.1 | -
ALCD2ir: Alcohol dehydrogenase  reverse rxn  acetaldehyde   ethanol | Acetaldehyde + H+ + Nicotinamide adenine dinucleotide - reduced => Ethanol + Nicotinamide adenine dinucleotide | cytosol | 1.1.1.71 | WP_012175706.1 | -
ALCD2x: Alcohol dehydrogenase (ethanol) | Ethanol + Nicotinamide adenine dinucleotide <=> Acetaldehyde + H+ + Nicotinamide adenine dinucleotide - reduced | cytosol | 1.1.1.71 | WP_012175706.1 | -

Genes: WP_012174670.1, WP_012175030.1, WP_012175389.1, WP_012175391.1, WP_012175706.1, WP_012175939.1, WP_012173504.1, WP_012175698.1, WP_012174334.1, WP_012175608.1